Lipid metabolism > lipid trafficking > endoplasmic reticulum-plasma membrane lipid transfer
Panicum hallii, MapMan bin assignment (PLAZA 5.0)

Identifier: 5.8.1
Parent bin: Lipid metabolism > lipid trafficking
Child terms with annotated genes: Lipid metabolism > lipid trafficking > endoplasmic reticulum-plasma membrane lipid transfer > lipid transfer protein (ORP3a) (1); Lipid metabolism > lipid trafficking > endoplasmic reticulum-plasma membrane lipid transfer > endoplasmic reticulum-plasma membrane tethering protein (SYTa/b/c) (4)

Lipid metabolism > lipid trafficking > endoplasmic reticulum-plasma membrane lipid transfer > lipid transfer protein (ORP3a) (1):
- Pahal.9G515100

Lipid metabolism > lipid trafficking > endoplasmic reticulum-plasma membrane lipid transfer > endoplasmic reticulum-plasma membrane tethering protein (SYTa/b/c) (4):
Pahal.1G213400, Pahal.6G277100, Pahal.4G038600, Pahal.2G347500
